L-arginine biosynthesis in Martelella lutilitoris

Class: Amino-acid biosynthesis. Proteins placed by automatic annotation (unreviewed entries).

Sub-pathway: N(2)-acetyl-L-ornithine from L-glutamate
Step 1 of 4: amino-acid N-acetyltransferase (EC 2.3.1.1); glutamate N-acetyltransferase (EC 2.3.1.35). Genes: argJ (FF124_04540, A0A5C4JX65)
  L-glutamate + acetyl-CoA = N-acetyl-L-glutamate + CoA + H(+) [RHEA:24292]
  N(2)-acetyl-L-ornithine + L-glutamate = N-acetyl-L-glutamate + L-ornithine [RHEA:15349]
Step 2 of 4: acetylglutamate kinase (EC 2.7.2.8). Genes: argB (FF124_19765, A0A5C4JKY8)
  N-acetyl-L-glutamate + ATP = N-acetyl-L-glutamyl 5-phosphate + ADP [RHEA:14629]
Step 3 of 4: N-acetyl-gamma-glutamyl-phosphate reductase (EC 1.2.1.38). Genes: argC (FF124_14080, A0A5C4JPA6)
  N-acetyl-L-glutamate 5-semialdehyde + phosphate + NADP(+) = N-acetyl-L-glutamyl 5-phosphate + NADPH + H(+) [RHEA:21588]
Step 4 of 4: acetylornithine transaminase (EC 2.6.1.11). Genes: argD (FF124_03840, A0A5C4JV88)
  N(2)-acetyl-L-ornithine + 2-oxoglutarate = N-acetyl-L-glutamate 5-semialdehyde + L-glutamate [RHEA:18049]

Sub-pathway: carbamoyl phosphate from bicarbonate
Step 1 of 1: carbamoyl-phosphate synthase (glutamine-hydrolyzing) (EC 6.3.5.5). Genes: carA (FF124_07715, A0A5C4JS37)
  hydrogencarbonate + L-glutamine + 2 ATP + H2O = carbamoyl phosphate + L-glutamate + 2 ADP + phosphate + 2 H(+) [RHEA:18633]
  L-glutamine + H2O = L-glutamate + NH4(+) [RHEA:15889]
Step 1 of 1: carbamoyl-phosphate synthase (glutamine-hydrolyzing) (EC 6.3.5.5); carbamoyl-phosphate synthase (ammonia) (EC 6.3.4.16). Genes: carB (FF124_07745, A0A5C4JU64)
  hydrogencarbonate + L-glutamine + 2 ATP + H2O = carbamoyl phosphate + L-glutamate + 2 ADP + phosphate + 2 H(+) [RHEA:18633]
  hydrogencarbonate + NH4(+) + 2 ATP = carbamoyl phosphate + 2 ADP + phosphate + 2 H(+) [RHEA:18029]

Sub-pathway: L-arginine from L-ornithine and carbamoyl phosphate
Step 2 of 3: argininosuccinate synthase (EC 6.3.4.5). Genes: argG (FF124_04745, A0A5C4JVP8)
  L-citrulline + L-aspartate + ATP = 2-(N(omega)-L-arginino)succinate + AMP + diphosphate + H(+) [RHEA:10932]
Step 3 of 3: argininosuccinate lyase (EC 4.3.2.1). Genes: argH (FF124_18310, A0A5C4JMC6), argH (FF124_17280, A0A5C4JNH8)
  2-(N(omega)-L-arginino)succinate = fumarate + L-arginine [RHEA:24020]
